Glycerophospholipid metabolism - Thermomonas aquatica
KEGG pathway thes00564
Organism: Thermomonas aquatica (Prokaryotes > Bacteria > other Gammaproteobacteria > Thermomonas)
Projected from a reference pathway through KEGG orthologs, so not all of it need apply to this organism.
Class: Metabolism > Lipid metabolism

## Phosphatidylcholine (PC) biosynthesis, PE => PC (module M00091, complete in this genome)
1) Phosphatidylethanolamine => Phosphatidyl-N-methylethanolamine. S-Adenosyl-L-methionine + Phosphatidylethanolamine <=> S-Adenosyl-L-homocysteine + Phosphatidyl-N-methylethanolamine (R02056, EC 2.1.1.17). Catalysed by phosphatidylethanolamine/phosphatidyl-N-methylethanolamine N-methyltransferase: FHQ07_12215.
2) Phosphatidyl-N-methylethanolamine => Phosphatidyl-N-dimethylethanolamine. S-Adenosyl-L-methionine + Phosphatidyl-N-methylethanolamine <=> S-Adenosyl-L-homocysteine + Phosphatidyl-N-dimethylethanolamine (R03424, EC 2.1.1.71). Catalysed by phosphatidylethanolamine/phosphatidyl-N-methylethanolamine N-methyltransferase: FHQ07_12215.
3) Phosphatidyl-N-dimethylethanolamine => Phosphatidylcholine. S-Adenosyl-L-methionine + Phosphatidyl-N-dimethylethanolamine <=> S-Adenosyl-L-homocysteine + Phosphatidylcholine (R01320, EC 2.1.1.71). Catalysed by phosphatidylethanolamine/phosphatidyl-N-methylethanolamine N-methyltransferase: FHQ07_12215.

## Phosphatidylethanolamine (PE) biosynthesis, PA => PS => PE (module M00093, complete in this genome)
1) Phosphatidate => CDP-diacylglycerol. CTP + Phosphatidate <=> Diphosphate + CDP-diacylglycerol (R01799, EC 2.7.7.41). Catalysed by phosphatidate cytidylyltransferase: FHQ07_13030.
2) CDP-diacylglycerol => Phosphatidylserine. CDP-diacylglycerol + L-Serine <=> CMP + Phosphatidylserine (R01800, EC 2.7.8.8). Catalysed by CDP-diacylglycerol---serine O-phosphatidyltransferase: FHQ07_01740, pssA (FHQ07_06095).
3) Phosphatidylserine => Phosphatidylethanolamine. Phosphatidylserine <=> Phosphatidylethanolamine + CO2 (R02055, EC 4.1.1.65). Catalysed by phosphatidylserine decarboxylase: psd (FHQ07_13995).

## Further reactions
* 1,2-Diacyl-sn-glycerol => Phosphatidate. ATP + 1,2-Diacyl-sn-glycerol <=> ADP + Phosphatidate (R02240, EC 2.7.1.107). Catalysed by diacylglycerol kinase (ATP): FHQ07_05320.
* sn-Glycerol 3-phosphate <=> Glycerone phosphate. sn-Glycerol 3-phosphate + NAD+ <=> Glycerone phosphate + NADH + H+ (R00842, EC 1.1.1.94). Catalysed by glycerol-3-phosphate dehydrogenase (NAD(P)+): FHQ07_09240.
* sn-Glycerol 3-phosphate <=> Glycerone phosphate. sn-Glycerol 3-phosphate + NADP+ <=> Glycerone phosphate + NADPH + H+ (R00844, EC 1.1.1.94). Catalysed by glycerol-3-phosphate dehydrogenase (NAD(P)+): FHQ07_09240.
* sn-Glycerol 3-phosphate => 1-Acyl-sn-glycerol 3-phosphate. sn-Glycerol 3-phosphate + Acyl-CoA <=> 1-Acyl-sn-glycerol 3-phosphate + CoA (R00851, EC 2.3.1.15). Catalysed by glycerol-3-phosphate O-acyltransferase: plsB (FHQ07_08970).
* sn-Glycerol 3-phosphate => 1-Acyl-sn-glycerol 3-phosphate. Acyl phosphate + sn-Glycerol 3-phosphate <=> 1-Acyl-sn-glycerol 3-phosphate + Orthophosphate (R12241, EC 2.3.1.275). Catalysed by acyl phosphate:glycerol-3-phosphate acyltransferase: plsY (FHQ07_06925).
* CDP-diacylglycerol => Phosphatidylglycerophosphate. CDP-diacylglycerol + sn-Glycerol 3-phosphate <=> CMP + Phosphatidylglycerophosphate (R01801, EC 2.7.8.5). Catalysed by CDP-diacylglycerol---glycerol-3-phosphate 3-phosphatidyltransferase: pgsA (FHQ07_00150).
* Phosphatidylglycerophosphate => Phosphatidylglycerol. Phosphatidylglycerophosphate + H2O <=> Phosphatidylglycerol + Orthophosphate (R02029, EC 3.1.3.27). Catalysed by phosphatidylglycerophosphatase C: FHQ07_06375.

## Compounds on the reference map, across all species
Acyl-CoA; L-Serine; Acetaldehyde; sn-Glycerol 3-phosphate; Glycerone phosphate; Choline; Phosphatidylcholine; Ethanolamine; CDP-diacylglycerol; CDP-choline; Phosphatidylglycerol; Ethanolamine phosphate; Phosphatidylethanolamine; Phosphatidate; CDP-glycerol; CDP-ethanolamine; Choline phosphate; sn-Glycerol 1-phosphate; 1,2-Diacyl-sn-glycerol; sn-Glycero-3-phosphocholine; 1-Acyl-sn-glycerol 3-phosphate; 1-Phosphatidyl-D-myo-inositol; N-Methylethanolamine phosphate; sn-Glycero-3-phosphoethanolamine; Phosphatidyl-N-methylethanolamine; Acetylcholine; Phosphatidylserine; Acylglycerone phosphate; 1-Acylglycerophosphoinositol; L-Serine-phosphoethanolamine; Phosphatidylglycerophosphate; 2-Acyl-sn-glycerol 3-phosphate; 1-Acyl-sn-glycero-3-phosphocholine; 2-Acyl-sn-glycero-3-phosphocholine; Phosphatidyl-N-dimethylethanolamine; 1-Acyl-sn-glycero-3-phosphoethanolamine; 3-(O-Geranylgeranyl)-sn-glycerol 1-phosphate; 2,3-Bis-(O-geranylgeranyl)-sn-glycerol 1-phosphate; 2-Acyl-sn-glycero-3-phosphoethanolamine; 2-Acyl-sn-glycero-3-phosphoserine; Aminoacyl-phosphatidylglycerol; Cardiolipin; Triethanolamine; Diethanolamine; Phosphodimethylethanolamine; CDP-2,3-bis-(O-geranylgeranyl)-sn-glycerol; 1-Acyl-sn-glycero-3-phosphoserine; 1-Acyl-sn-glycero-3-phosphoglycerol; Monolysocardiolipin; Diacylglycerylhomoserine; Diacylglyceryl-N,N,N-trimethylhomoserine; 2,3-Bis-(O-geranylgeranyl)-sn-glycero-1-phospho-L-serine; 2,3-Bis-(O-phytanyl)-sn-glycerol 1-phosphate; Heptaprenylglyceryl phosphate; Heptaprenylglycerol; Diacetylheptaprenylglycerol

## Modules complete in this genome
* Phosphatidylcholine (PC) biosynthesis, PE => PC (M00091)
* Phosphatidylethanolamine (PE) biosynthesis, PA => PS => PE (M00093)

## Related pathways
* Glycolysis / Gluconeogenesis; Glycine, serine and threonine metabolism; Glycerolipid metabolism; Inositol phosphate metabolism; Pyruvate metabolism
